One subsystem of AGORA2 Dialister micraerophilus DSM 19965, a genome-scale metabolic model of Dialister micraerophilus DSM 19965, version 2.01: 3 reactions and 3 genes.

1. L-arogenate:2-oxoglutarate aminotransferase, EC 2.6.1.57
   L-Arogenate + Oxaloacetate <=> L-aspartate + Prephenate  (cytosol)
   Genes: HMPREF9083_RS04640

2. Phenylalanine Transaminase, EC 2.6.1.1, 2.6.1.42, 2.6.1.5, 2.6.1.57, 2.6.1.58, 2.6.1.9
   2-Oxoglutarate + L-phenylalanine <=> L-glutamate + keto-phenylpyruvate  (cytosol)
   Genes: HMPREF9083_RS04640 or (HMPREF9083_RS05115 and unknown gene)

3. shikimate kinase, EC 2.7.1.71
   ATP + Shikimate => ADP + H+ + Shikimate 5-phosphate  (cytosol)
   Genes: HMPREF9083_RS03525

Subsystem: Phenylalanine metabolism